Lipid A biosynthesis in Yinghuangia ASG 101

Genome GCF_021165735.1 (Actinomycetota); 2 of 9 orthologous groups present.

- LpxA, Acyl-[acyl carrier protein]--UDP-N-acetylglucosamine O-acyltransferase (COG1043; EC 2.3.1.129): LO772_RS23120 (WP_231773942.1, 232 aa)
  a (3R)-hydroxyacyl-[ACP] + UDP-N-acetyl-alpha-D-glucosamine = a UDP-3-O-[(3R)-3-hydroxyacyl]-N-acetyl-alpha-D-glucosamine + holo-[ACP]
- LpxP, Palmitoleoyl-ACP: Kdo2-lipid-IV acyltransferase (COG1560; EC 2.3.1.242): LO772_RS28050 (WP_231774808.1, 345 aa)
  (9Z)-hexadecenoyl-[ACP] + alpha-Kdo-(2->4)-alpha-Kdo-(2->6)-lipid IVA (E. coli) = (9Z)-hexadecenoyl-(Kdo)2-lipid IVA (E. coli) + holo-[ACP]
Not found in this genome: LpxC (COG0774), LpxD (COG1044), LpxB (COG0763), LpxK (COG1663), KdsA (COG2877), KdsB (COG1212), KdtA (COG1519)
